EMBL GEMs Mycobacterium malmesburyense WCM 7299: Transport
Organism: Mycobacterium malmesburyense WCM 7299
63 reactions and 53 genes.
The model file names no subsystems; reactions are grouped by the subsystem or pathway that their identifiers have in BiGG, VMH, KEGG or MetaCyc, so a group may be only a fragment of its pathway.

1. 2 Phosphoglycolate transport inout via proton symport (2PGLYCt6)
   H+ [extracellular space] + 2-Phosphoglycolate [extracellular space] ⇌ 2-Phosphoglycolate [cytosol] + H+ [cytosol]

2. L arabinitol transport via passive diffusion (ABTt_1)
   L Arabinitol [extracellular space] ⇌ L Arabinitol [cytosol]

3. N-Acetyl-D-glucosamine transport via PEP:Pyr PTS (ACGApts)
   Phosphoenolpyruvate [cytosol] + N-Acetyl-D-glucosamine [extracellular space] → N-Acetyl-D-glucosamine 6-phosphate [cytosol] + Pyruvate [cytosol]

4. ACYSBMNt
   Acetyl-cystine-bimane [cytosol] ⇌ Acetyl-cystine-bimane [extracellular space]

5. BMNt
   Bimane [cytosol] ⇌ Bimane [extracellular space]

6. Butanesulfonate transport via ABC system (BUTSabc)
   ATP [cytosol] + H2O [cytosol] + Butanesulfonate [extracellular space] → ADP [cytosol] + H+ [cytosol] + Phosphate [cytosol] + Butanesulfonate [cytosol]

7. Calcium efflux  via ABC system (CA2abc1), EC 3.6.3, 3.6.3.8
   ATP [cytosol] + Calcium [cytosol] + H2O [cytosol] → ADP [cytosol] + H+ [cytosol] + Phosphate [cytosol] + Calcium [extracellular space]
   Genes: WP_090342610.1

8. Oligo-cellulose (6) transport via ABC system (CEL6abc)
   ATP [cytosol] + H2O [cytosol] + Cellulose (n=6 repeating units) [extracellular space] → ADP [cytosol] + H+ [cytosol] + Phosphate [cytosol] + Cellulose (n=6 repeating units) [cytosol]

9. Choline transport via ABC system (CHLabc)
   ATP [cytosol] + H2O [cytosol] + Choline [extracellular space] → ADP [cytosol] + Choline [cytosol] + H+ [cytosol] + Phosphate [cytosol]
   Genes: WP_090341085.1 and WP_090341088.1 and WP_090341089.1 and WP_090341091.1

10. L-carnitine transport via ABC system (CRNabc)
   ATP [cytosol] + H2O [cytosol] + L-Carnitine [extracellular space] → ADP [cytosol] + L-Carnitine [cytosol] + H+ [cytosol] + Phosphate [cytosol]
   Genes: WP_090341085.1 and WP_090341088.1 and WP_090341089.1 and WP_090341091.1

11. Crotonobetaine transport in via ABC system (CTBTabc)
   ATP [cytosol] + H2O [cytosol] + Crotonobetaine [extracellular space] → ADP [cytosol] + Crotonobetaine [cytosol] + H+ [cytosol] + Phosphate [cytosol]

12. Diacetyl transport out via proton antiport (DACTt3)
   H+ [extracellular space] + Diacetyl [cytosol] → H+ [cytosol] + Diacetyl [extracellular space]

13. D-alanine transport via proton symport (DALAt2r)
   D-Alanine [extracellular space] + H+ [extracellular space] ⇌ D-Alanine [cytosol] + H+ [cytosol]
   Genes: WP_090341573.1

14. Ethanesulfonate transport via ABC system (ETHSabc)
   ATP [cytosol] + H2O [cytosol] + Ethanesulfonate [extracellular space] → ADP [cytosol] + H+ [cytosol] + Phosphate [cytosol] + Ethanesulfonate [cytosol]

15. Iron (II) transport via ABC system (FE2abc)
   ATP [cytosol] + H2O [cytosol] + Fe2+ [extracellular space] → ADP [cytosol] + Fe2+ [cytosol] + H+ [cytosol] + Phosphate [cytosol]
   Genes: WP_090339887.1 or (WP_090343239.1 and WP_090343240.1)

16. Iron (III) transport via ABC system (FE3abc), EC 3.6.3.30
   ATP [cytosol] + H2O [cytosol] + Fe3+ [extracellular space] → ADP [cytosol] + Fe3+ [cytosol] + H+ [cytosol] + Phosphate [cytosol]
   Genes: WP_090343239.1 and WP_090343240.1

17. Formate transport in via proton symport (FORt2)
   Formate [extracellular space] + H+ [extracellular space] → Formate [cytosol] + H+ [cytosol]
   Genes: WP_090344627.1

18. D-fructose transport via PEP:Pyr PTS (FRUpts)
   Phosphoenolpyruvate [cytosol] + D-Fructose [extracellular space] → D-Fructose 1-phosphate [cytosol] + Pyruvate [cytosol]

19. D-fructose transport in via proton symport (periplasm) (FRUt3)
   D-Fructose [periplasm] + H+ [periplasm] → D-Fructose [cytosol] + H+ [cytosol]
   Genes: WP_090344954.1

20. D-gluconate transport via proton symport, reversible (GLCNt2r)
   D-Gluconate [extracellular space] + H+ [extracellular space] ⇌ D-Gluconate [cytosol] + H+ [cytosol]
   Genes: WP_090340057.1

21. L-glutamine transport via ABC system (GLNabc), EC 3.6.3.21
   ATP [cytosol] + H2O [cytosol] + L-Glutamine [extracellular space] → ADP [cytosol] + L-Glutamine [cytosol] + H+ [cytosol] + Phosphate [cytosol]
   Genes: WP_090340740.1 and WP_090345118.1 and WP_090345120.1 and WP_090345124.1

22. L-glutamate transport via ABC system (GLUabc), EC 3.6.3.21
   ATP [cytosol] + H2O [cytosol] + L-Glutamate [extracellular space] → ADP [cytosol] + L-Glutamate [cytosol] + H+ [cytosol] + Phosphate [cytosol]
   Genes: WP_090341957.1 and WP_090346643.1

23. Glucan transport via ATP transporter (GLUCAN2abc)
   ATP [cytosol] + H2O [cytosol] + Beta-1,3/1,4-glucan (Barley, n=6, Glc beta1->3,4 Glc) [extracellular space] → ADP [cytosol] + H+ [cytosol] + Phosphate [cytosol] + Beta-1,3/1,4-glucan (Barley, n=6, Glc beta1->3,4 Glc) [cytosol]

24. Glucan transport via ATP transporter (GLUCANabc)
   ATP [cytosol] + H2O [cytosol] + Beta-1,3/1,4-glucan (Barley, n=4, Glc beta1->3,4 Glc) [extracellular space] → ADP [cytosol] + H+ [cytosol] + Phosphate [cytosol] + Beta-1,3/1,4-glucan (Barley, n=4, Glc beta1->3,4 Glc) [cytosol]

25. Glycine betaine transport via ABC system (GLYBabc)
   ATP [cytosol] + H2O [cytosol] + Glycine betaine [extracellular space] → ADP [cytosol] + Glycine betaine [cytosol] + H+ [cytosol] + Phosphate [cytosol]
   Genes: WP_090341085.1 and WP_090341088.1 and WP_090341089.1 and WP_090341091.1

26. Glycine betaine transport via proton symport, reversible (GLYBt2r)
   Glycine betaine [extracellular space] + H+ [extracellular space] ⇌ Glycine betaine [cytosol] + H+ [cytosol]
   Genes: WP_090342085.1

27. Hexanesulfonate transport via ABC system (HEXSabc)
   ATP [cytosol] + H2O [cytosol] + Hexanesulfonate [extracellular space] → ADP [cytosol] + H+ [cytosol] + Phosphate [cytosol] + Hexanesulfonate [cytosol]

28. L histidine reversible transport via proton symport (HISt2r)
   H+ [extracellular space] + L-Histidine [extracellular space] ⇌ H+ [cytosol] + L-Histidine [cytosol]
   Genes: WP_090338966.1 or WP_090339362.1 or WP_090340725.1

29. Ydroxyphenylacetate transport in via proton symporter (HPACt2r)
   H+ [extracellular space] + 4-Hydroxyphenylacetate [extracellular space] ⇌ H+ [cytosol] + 4-Hydroxyphenylacetate [cytosol]
   Genes: WP_090343175.1

30. Indoleacetaldehyde transport  extracellular (ID3ACALDt)
   Indole 3 acetaldehyde [cytosol] ⇌ Indole 3 acetaldehyde [extracellular space]

31. Isethionate transport via ABC system (ISTNTabc)
   ATP [cytosol] + H2O [cytosol] + Isethionate [extracellular space] → ADP [cytosol] + H+ [cytosol] + Phosphate [cytosol] + Isethionate [cytosol]

32. Lactose transport via ABC system (import) (LCTSabc)
   ATP [cytosol] + H2O [cytosol] + Lactose [extracellular space] → ADP [cytosol] + H+ [cytosol] + Lactose [cytosol] + Phosphate [cytosol]
   Genes: WP_090341543.1 and WP_090341545.1 and WP_090341547.1

33. L-leucine transport via ABC system (LEUabc)
   ATP [cytosol] + H2O [cytosol] + L-Leucine [extracellular space] → ADP [cytosol] + H+ [cytosol] + L-Leucine [cytosol] + Phosphate [cytosol]
   Genes: WP_090341896.1 and WP_090341897.1 and WP_090341899.1 and WP_090341901.1 and WP_090343864.1

34. Laminoribiose transport via ABC-transporter (LMN2abc)
   ATP [cytosol] + H2O [cytosol] + Laminaribiose [extracellular space] → ADP [cytosol] + H+ [cytosol] + Phosphate [cytosol] + Laminaribiose [cytosol]

35. D malate transport in via proton symport (MAL_Dt2)
   H+ [extracellular space] + D-Malate [extracellular space] → H+ [cytosol] + D-Malate [cytosol]

36. Magnesium transport in/out via permease (no H+) (MGt5)
   Magnesium [extracellular space] → Magnesium [cytosol]
   Genes: WP_090345756.1 or WP_090346193.1

37. Manganese transport in via proton symport (MNt2)
   H+ [extracellular space] + Mn2+ [extracellular space] → H+ [cytosol] + Mn2+ [cytosol]
   Genes: WP_090343138.1 or WP_090344879.1

38. Molybdate transport via ABC system (MOBDabc), EC 3.6.3.29
   ATP [cytosol] + H2O [cytosol] + Molybdate [extracellular space] → ADP [cytosol] + H+ [cytosol] + Molybdate [cytosol] + Phosphate [cytosol]

39. Sodium proton antiporter (H:NA is 2) (NAt3_2)
   Sodium [cytosol] + 2 H+ [extracellular space] → 2 H+ [cytosol] + Sodium [extracellular space]
   Genes: WP_090339850.1 or WP_090343993.1

40. Nitrate transport in via nitrite antiport (NO3t7)
   Nitrite [cytosol] + Nitrate [extracellular space] → Nitrate [cytosol] + Nitrite [extracellular space]
   Genes: WP_090344499.1

41. O-antigen unit (O5) translocase (OAO5t3pp)
   H+ [periplasm] + Undecaprenyl diphosphate galactose-rhamnose-mannose-abequose-acetyl [cytosol] → H+ [cytosol] + Undecaprenyl diphosphate galactose-rhamnose-mannose-abequose-acetyl [periplasm]

42. O-antigen unit (O5) translocase (OAO5t3ex)
   Undecaprenyl diphosphate galactose-rhamnose-mannose-abequose-acetyl [periplasm] → Undecaprenyl diphosphate galactose-rhamnose-mannose-abequose-acetyl [extracellular space]

43. Pdima translocase (PDIMAT)
   Phthiocerol dimycocerosate A (Mtb) [cytosol] → Phthiocerol dimycocerosate A (Mtb) [extracellular space]

44. Phosphate transport via ABC system (PIabc), EC 3.6.3.27
   ATP [cytosol] + H2O [cytosol] + Phosphate [extracellular space] → ADP [cytosol] + H+ [cytosol] + 2 Phosphate [cytosol]
   Genes: WP_090339339.1

45. L-proline transport via ABC system (PROabc)
   ATP [cytosol] + H2O [cytosol] + L-Proline [extracellular space] → ADP [cytosol] + H+ [cytosol] + Phosphate [cytosol] + L-Proline [cytosol]
   Genes: WP_090341085.1 and WP_090341088.1 and WP_090341089.1 and WP_090341091.1

46. SKMt2
   H+ [extracellular space] + Shikimate [extracellular space] ⇌ H+ [cytosol] + Shikimate [cytosol]
   Genes: WP_090339864.1

47. Sulfate transport in via proton symport (SO4t2)
   H+ [extracellular space] + Sulfate [extracellular space] → H+ [cytosol] + Sulfate [cytosol]
   Genes: WP_090346279.1

48. Sulfur diffusion (St)
   Sulfur [extracellular space] ⇌ Sulfur [cytosol]
   Genes: none (spontaneous)

49. Sulfoacetate transport via ABC system (SULAabc)
   ATP [cytosol] + H2O [cytosol] + Sulfoacetate [extracellular space] → ADP [cytosol] + H+ [cytosol] + Phosphate [cytosol] + Sulfoacetate [cytosol]

50. Sulfate transport via ABC system (SULabc), EC 3.6.3.25
   ATP [cytosol] + H2O [cytosol] + Sulfate [extracellular space] → ADP [cytosol] + H+ [cytosol] + Phosphate [cytosol] + Sulfate [cytosol]
   Genes: WP_090343218.1 and WP_090343225.1 and WP_090343271.1 and WP_090345533.1

51. Tartrate/succinate antiporter (TARTRt7)
   Succinate [cytosol] + L-tartrate [extracellular space] ⇌ L-tartrate [cytosol] + Succinate [extracellular space]
   Genes: WP_090343175.1

52. L threonine reversible transport via proton symport (THRt2r)
   H+ [extracellular space] + L-Threonine [extracellular space] ⇌ H+ [cytosol] + L-Threonine [cytosol]
   Genes: WP_090339077.1

53. Thiosulfate transport via ABC system (TSULabc), EC 3.6.3.25
   ATP [cytosol] + H2O [cytosol] + Thiosulfate [extracellular space] → ADP [cytosol] + H+ [cytosol] + Phosphate [cytosol] + Thiosulfate [cytosol]
   Genes: WP_090343218.1 and WP_090343225.1 and WP_090343271.1 and WP_090345533.1

54. Uracil transport in via proton symport (URAt2)
   H+ [extracellular space] + Uracil [extracellular space] → H+ [cytosol] + Uracil [cytosol]
   Genes: WP_090340727.1

55. Urate permease (URATEt_1)
   H+ [extracellular space] + Urate [extracellular space] ⇌ H+ [cytosol] + Urate [cytosol]

56. Xylotriose ABC transport (XYL3abc)
   ATP [cytosol] + H2O [cytosol] + Xylotriose [extracellular space] → ADP [cytosol] + H+ [cytosol] + Phosphate [cytosol] + Xylotriose [cytosol]

57. Xylobiose ABC transport (XYLBabc)
   ATP [cytosol] + H2O [cytosol] + Xylobiose [extracellular space] → ADP [cytosol] + H+ [cytosol] + Phosphate [cytosol] + Xylobiose [cytosol]

58. Cobalt transport via ABC system (COabc)
   ATP [cytosol] + H2O [cytosol] + Co2+ [extracellular space] → ADP [cytosol] + Co2+ [cytosol] + H+ [cytosol] + Phosphate [cytosol]
   Genes: WP_090341549.1 and WP_090342533.1

59. Cobalt (Co+2) transport via diffusion (extracellular to cytoplasm) (COBALTt5)
   Co2+ [cytosol] ⇌ Co2+ [extracellular space]
   Genes: WP_090345756.1

60. Copper transport via ABC system (Cuabc), EC 3.6.3.4
   ATP [cytosol] + H2O [cytosol] + Cu2+ [extracellular space] → ADP [cytosol] + Cu2+ [cytosol] + H+ [cytosol] + Phosphate [cytosol]
   Genes: WP_090341043.1

61. Copper export via ATPase (Cut1), EC 3.6.3.4
   ATP [cytosol] + Cu2+ [cytosol] + H2O [cytosol] → ADP [cytosol] + H+ [cytosol] + Phosphate [cytosol] + Cu2+ [extracellular space]
   Genes: WP_090341041.1 or WP_090341043.1 or WP_090346287.1

62. Zinc transport out via antiport (ZN2t4)
   Zinc [cytosol] + H+ [extracellular space] + Potassium [extracellular space] → H+ [cytosol] + Potassium [cytosol] + Zinc [extracellular space]
   Genes: WP_090340780.1

63. Zinc transport via ABC system (ZNabc), EC 3.6.3.5
   ATP [cytosol] + H2O [cytosol] + Zinc [extracellular space] → ADP [cytosol] + H+ [cytosol] + Phosphate [cytosol] + Zinc [cytosol]

Genes: WP_090342610.1, WP_090341085.1, WP_090341088.1, WP_090341089.1, WP_090341091.1, WP_090341549.1, WP_090342533.1, WP_090345756.1, WP_090341043.1, WP_090341041.1, WP_090346287.1, WP_090341573.1, WP_090339887.1, WP_090343239.1, WP_090343240.1, WP_090344627.1, WP_090344954.1, WP_090340057.1, WP_090340740.1, WP_090345118.1, WP_090345120.1, WP_090345124.1, WP_090341957.1, WP_090346643.1, WP_090342085.1, WP_090338966.1, WP_090339362.1, WP_090340725.1, WP_090343175.1, WP_090341543.1, WP_090341545.1, WP_090341547.1, WP_090341896.1, WP_090341897.1, WP_090341899.1, WP_090341901.1, WP_090343864.1, WP_090346193.1, WP_090343138.1, WP_090344879.1, WP_090339850.1, WP_090343993.1, WP_090344499.1, WP_090339339.1, WP_090339864.1, WP_090346279.1, WP_090343218.1, WP_090343225.1, WP_090343271.1, WP_090345533.1, WP_090339077.1, WP_090340727.1, WP_090340780.1